Arsenic uptake and detoxification

Organism: Panicum hallii var. hallii ("HAL2")
Source: Plant Reactome R-PHH-9618218; GO: arsenate ion transmembrane transport (GO:1901684)

Inferred computationally, by protein orthology, from the curated rice pathway; names of forms and residue numbers follow that pathway's proteins.

Parent pathway: Response to heavy metals

Steps (the source gives no order; links and order are inferred where one step's product is used by another):

(1) Arsenate import by PT1
Equation: arsenate [extracellular region] → arsenate [cytosol]
Catalyst: GQ55_9G612300 [plasma membrane], arsenate ion transmembrane transporter activity
Where:
  arsenate = arsenic acid
Leads to: step 3

(2) Arsenate import by PT4
Equation: arsenate [extracellular region] → arsenate [cytosol]
Catalyst: GQ55_7G040300 [plasma membrane], arsenate ion transmembrane transporter activity
Leads to: step 3

(3) Conversion of As(V) to As(III)
Equation: arsenate + GSH → GSSG + arsenite(3-)
Location: cytosol
Catalyst: GQ55_1G040400, arsenate reductase (glutaredoxin) activity (EC 1.20.4.1)
Where:
  GSH = glutathionate(1-)
  GSSG = glutathione disulfide(2-)
Leads to: step 4

(4) Arsenite export Lsi2
Equation: arsenite(3-) [cytosol] → arsenite(3-) [extracellular region]
Catalyst: GQ55_9G648700 [plasma membrane], arsenite transmembrane transporter activity
Leads to: step 5, step 6

(5) Arsenite import by aquaporins
Equation: arsenite(3-) [extracellular region] → arsenite(3-) [cytosol]
Catalyst: Aquaporins [plasma membrane], arsenite transmembrane transporter activity
Where:
  Aquaporins = any of GQ55_1G095800, GQ55_4G277100, GQ55_9G184900, Homologues of NIP3;2, Homologues of PIP2;4, GQ55_2G339000
  Homologues of NIP3;2 = any of GQ55_6G032000, GQ55_6G033200
  Homologues of PIP2;4 = any of GQ55_2G112100, GQ55_2G112000
Leads to: step 4

(6) Arsenite import by NRAMP1
Equation: arsenite(3-) [extracellular region] → arsenite(3-) [cytosol]
Catalyst: GQ55_2G069600 [plasma membrane], arsenite transmembrane transporter activity
Leads to: step 4

(7) DMAA import
Equation: DMAA [extracellular region] → DMAA [cytosol]
Catalyst: GQ55_1G373200 [plasma membrane], obsolete inorganic molecular entity transmembrane transporter activity
Where:
  DMAA = dimethylarsinic acid

(8) MMAA import
Equation: MMAA [extracellular region] → MMAA [cytosol]
Where:
  MMAA = methylarsonic acid

(9) Sequesteration of As(III)
Equation: As(III)-PC [cytosol] → As(III)-PC [plant-type vacuole]
Catalyst: GQ55_7G286600 [plant-type vacuole membrane], ATPase-coupled arsenite transmembrane transporter activity (EC 7.3.2.7)
Where:
  As(III)-PC = complex of GSH, arsenite(3-)

Participating genes (15): GQ55_1G040400, GQ55_1G095800, GQ55_1G373200, GQ55_2G069600, GQ55_2G112000, GQ55_2G112100, GQ55_2G339000, GQ55_4G277100, GQ55_6G032000, GQ55_6G033200, GQ55_7G040300, GQ55_7G286600, GQ55_9G184900, GQ55_9G612300, GQ55_9G648700